Organism: Zea mays Oh7B
Source: MaizeGDB_E2P2_Oh7B E2P2 pathway table (computationally predicted pathway/genome database)

Reactions in order:
1. an oxidized thioredoxin + NADPH + H+ => a reduced thioredoxin + NADP+ (EC 1.8.1.9)
   enzyme: thioredoxin-disulfide reductase (NADPH), encoded by Zm00038ab004520, Zm00038ab039710, Zm00038ab066380, Zm00038ab079750, Zm00038ab087040, Zm00038ab134600, Zm00038ab134610, Zm00038ab178090, Zm00038ab205070, Zm00038ab214360, Zm00038ab246900, Zm00038ab252210, Zm00038ab257510, Zm00038ab264180, Zm00038ab287770, Zm00038ab306790, Zm00038ab337300, Zm00038ab405920, Zm00038ab435360
   follows step 2
2. a reduced thioredoxin + an oxidized electron carrier => an oxidized thioredoxin + a reduced two electron carrier
   no enzyme is linked to this step in the database

Genes (19): Zm00038ab004520, Zm00038ab039710, Zm00038ab066380, Zm00038ab079750, Zm00038ab087040, Zm00038ab134600, Zm00038ab134610, Zm00038ab178090, Zm00038ab205070, Zm00038ab214360, Zm00038ab246900, Zm00038ab252210, Zm00038ab257510, Zm00038ab264180, Zm00038ab287770, Zm00038ab306790, Zm00038ab337300, Zm00038ab405920, Zm00038ab435360

The pathway described above is: thioredoxin pathway

Identifier: THIOREDOX-PWY
Pathway class: Reductant Biosynthesis
Evidence in the reference record: experimental

Summary (from the reference record of this pathway):
General background: Thioredoxins are ubiquitous small proteins, i.e. thiol:disulfide oxidoreductases, which contain a reactive disulfide bridge. Therefore reduced thioredoxins have the ability to regulate a vast number of physiological functions by reducing disulfide bridges on target proteins. The so oxidized thiredoxins are then reduced back by thioredoxin reductases; the cyclic process referred to as thioredoxin system [PMID 15012197]. Thioredoxins are found in different cellular components such as cytosol (TRXh), mitochondria and chloroplasts (TRXm, f, x and y). Those thioredoxins are reduced by different electron donor systems; the chloroplastic thioredoxins using ferredoxin and the cytosolic/mitochondrial thioredoxins NADPH as electron source [PMID 15642341]. About the pathway: Two genes (NTRA, NTRB) encoding cytosolic and mitochondrial isoforms of thioredoxin disulfide reductase have been identified and partially characterized in Arabidopsis thaliana [PMID 8308900]. Using knock-out mutants of Arabidopsis the two genes have been shown to both express two splice variants each, encoding for cytosolic and mitochondrial isoforms. The results indicate that NTRA codes mainly for the cytosolic isoform and NTRB represents the major mitochondrial form [PMID 8308900] [PMID 15642341]. Recently a third isoform NTRC has been identified in rice which counterpart in Arabidopsis thaliana appears to be involved in plant protection against oxidative stress [PMID 15292215].
